Organism: Phyllobacterium pellucidum. Proteins placed by automatic annotation (unreviewed entries).

Sub-pathway: thiamine phosphate from 4-amino-2-methyl-5-diphosphomethylpyrimidine and 4-methyl-5-(2-phosphoethyl)-thiazole
Step 1 of 1: thiamine phosphate synthase (EC 2.5.1.3). Genes: thiE (HQ945_06765, A0A849VS89)
  4-methyl-5-(2-phosphooxyethyl)-thiazole + 4-amino-2-methyl-5-(diphosphooxymethyl)pyrimidine + H(+) = thiamine phosphate + diphosphate [RHEA:22328]
  2-(2-carboxy-4-methylthiazol-5-yl)ethyl phosphate + 4-amino-2-methyl-5-(diphosphooxymethyl)pyrimidine + 2 H(+) = thiamine phosphate + CO2 + diphosphate [RHEA:47848]
  2-[(2R,5Z)-2-carboxy-4-methylthiazol-5(2H)-ylidene]ethyl phosphate + 4-amino-2-methyl-5-(diphosphooxymethyl)pyrimidine + 2 H(+) = thiamine phosphate + CO2 + diphosphate [RHEA:47844]

Not placed at a step:
Member: D-amino-acid oxidase (EC 1.4.3.3). Genes: thiO (HQ945_10585, A0A849VPB6)
  a D-alpha-amino acid + O2 + H2O = a 2-oxocarboxylate + H2O2 + NH4(+) [RHEA:21816]
Member: phosphomethylpyrimidine synthase (EC 4.1.99.17). Genes: thiC (HQ945_10590, A0A849VP51)
  5-amino-1-(5-phospho-beta-D-ribosyl)imidazole + S-adenosyl-L-methionine = 4-amino-2-methyl-5-(phosphooxymethyl)pyrimidine + CO + 5'-deoxyadenosine + formate + L-methionine + 3 H(+) [RHEA:24840]
Member: thiazole synthase (EC 2.8.1.10). Genes: thiG (HQ945_10575, A0A849VSR0)
  [ThiS sulfur-carrier protein]-C-terminal-Gly-aminoethanethioate + 2-iminoacetate + 1-deoxy-D-xylulose 5-phosphate = [ThiS sulfur-carrier protein]-C-terminal Gly-Gly + 2-[(2R,5Z)-2-carboxy-4-methylthiazol-5(2H)-ylidene]ethyl phosphate + 2 H2O + H(+) [RHEA:26297]
Other members. Genes: thiD (HQ945_06760, A0A849VQE0)

Pathway: thiamine diphosphate biosynthesis (cofactor biosynthesis) in Phyllobacterium pellucidum.
